Organism: Niveomyces insectorum RCEF 264. Proteins placed by automatic annotation (unreviewed entries).

Sub-pathway: dimethylallyl diphosphate from isopentenyl diphosphate
Step 1 of 1: isopentenyl-diphosphate Delta-isomerase (EC 5.3.3.2). Genes: SPI_02764 (A0A167Y8M1)
  isopentenyl diphosphate = dimethylallyl diphosphate [RHEA:23284]

Pathway: dimethylallyl diphosphate biosynthesis (isoprenoid biosynthesis) in Niveomyces insectorum RCEF 264.
